Peptidoglycan biosynthesis in Algoriphagus boritolerans DSM 17298 = JCM 18970

Class: Cell wall biogenesis. Proteins placed by automatic annotation (unreviewed entries).

Member: D-alanine--D-alanine ligase (EC 6.3.2.4). Genes: ddl (SAMN03080598_02682, A0A1H5XV99)
  2 D-alanine + ATP = D-alanyl-D-alanine + ADP + phosphate + H(+) [RHEA:11224]
Member: UDP-N-acetylmuramate dehydrogenase (EC 1.3.1.98). Genes: murB (SAMN03080598_00829, A0A1H5TLS7)
  UDP-N-acetyl-alpha-D-muramate + NADP(+) = UDP-N-acetyl-3-O-(1-carboxyvinyl)-alpha-D-glucosamine + NADPH + H(+) [RHEA:12248]
Member: UDP-N-acetylmuramoyl-L-alanine--D-glutamate ligase (EC 6.3.2.9). Genes: murD (SAMN03080598_01250, A0A1H5UHR7)
  UDP-N-acetyl-alpha-D-muramoyl-L-alanine + D-glutamate + ATP = UDP-N-acetyl-alpha-D-muramoyl-L-alanyl-D-glutamate + ADP + phosphate + H(+) [RHEA:16429]
Member: UDP-N-acetylglucosamine 1-carboxyvinyltransferase (EC 2.5.1.7). Genes: murA (SAMN03080598_00589, A0A1H5SYH7)
  phosphoenolpyruvate + UDP-N-acetyl-alpha-D-glucosamine = UDP-N-acetyl-3-O-(1-carboxyvinyl)-alpha-D-glucosamine + phosphate [RHEA:18681]
Member: UDP-N-acetylmuramate--L-alanine ligase (EC 6.3.2.8). Genes: murC (SAMN03080598_01253, A0A1H5UHW4)
  UDP-N-acetyl-alpha-D-muramate + L-alanine + ATP = UDP-N-acetyl-alpha-D-muramoyl-L-alanine + ADP + phosphate + H(+) [RHEA:23372]
Member: UDP-N-acetylmuramoyl-L-alanyl-D-glutamate--2,6-diaminopimelate ligase (EC 6.3.2.13). Genes: murE (SAMN03080598_01248, A0A1H5UG23)
  UDP-N-acetyl-alpha-D-muramoyl-L-alanyl-D-glutamate + meso-2,6-diaminopimelate + ATP = UDP-N-acetyl-alpha-D-muramoyl-L-alanyl-gamma-D-glutamyl-meso-2,6-diaminopimelate + ADP + phosphate + H(+) [RHEA:23676]
Member: peptidoglycan glycosyltransferase (EC 2.4.99.28). Genes: mtgA (SAMN03080598_04033, A0A1H6AD41)
  [GlcNAc-(1->4)-Mur2Ac(oyl-L-Ala-gamma-D-Glu-L-Lys-D-Ala-D-Ala)](n)-di-trans,octa-cis-undecaprenyl diphosphate + beta-D-GlcNAc-(1->4)-Mur2Ac(oyl-L-Ala-gamma-D-Glu-L-Lys-D-Ala-D-Ala)-di-trans,octa-cis-undecaprenyl diphosphate = [GlcNAc-(1->4)-Mur2Ac(oyl-L-Ala-gamma-D-Glu-L-Lys-D-Ala-D-Ala)](n+1)-di-trans,octa-cis-undecaprenyl diphosphate + di-trans,octa-cis-undecaprenyl diphosphate + H(+) [RHEA:23708]
Member: UDP-N-acetylmuramoyl-tripeptide--D-alanyl-D-alanine ligase (EC 6.3.2.10). Genes: murF (SAMN03080598_01848, A0A1H5VWD5)
  D-alanyl-D-alanine + UDP-N-acetyl-alpha-D-muramoyl-L-alanyl-gamma-D-glutamyl-meso-2,6-diaminopimelate + ATP = UDP-N-acetyl-alpha-D-muramoyl-L-alanyl-gamma-D-glutamyl-meso-2,6-diaminopimeloyl-D-alanyl-D-alanine + ADP + phosphate + H(+) [RHEA:28374]
Member: phospho-N-acetylmuramoyl-pentapeptide-transferase (EC 2.7.8.13). Genes: mraY (SAMN03080598_01249, A0A1H5UHP2)
  UDP-N-acetyl-alpha-D-muramoyl-L-alanyl-gamma-D-glutamyl-meso-2,6-diaminopimeloyl-D-alanyl-D-alanine + di-trans,octa-cis-undecaprenyl phosphate = di-trans,octa-cis-undecaprenyl diphospho-N-acetyl-alpha-D-muramoyl-L-alanyl-D-glutamyl-meso-2,6-diaminopimeloyl-D-alanyl-D-alanine + UMP [RHEA:28386]
Member: undecaprenyldiphospho-muramoylpentapeptide beta-N-acetylglucosaminyltransferase (EC 2.4.1.227). Genes: murG (SAMN03080598_01252, A0A1H5UG84)
  di-trans,octa-cis-undecaprenyl diphospho-N-acetyl-alpha-D-muramoyl-L-alanyl-D-glutamyl-meso-2,6-diaminopimeloyl-D-alanyl-D-alanine + UDP-N-acetyl-alpha-D-glucosamine = di-trans,octa-cis-undecaprenyl diphospho-[N-acetyl-alpha-D-glucosaminyl-(1->4)]-N-acetyl-alpha-D-muramoyl-L-alanyl-D-glutamyl-meso-2,6-diaminopimeloyl-D-alanyl-D-alanine + UDP + H(+) [RHEA:31227]
Other members. Genes: SAMN03080598_02154 (A0A1H5WMH5), SAMN03080598_02153 (A0A1H5WML1)
